# Chromatin organisation > nucleosome remodeling > ISWI chromatin remodeling complexes > ISWI-CDM complex

Organism: Acer truncatum
Source: MapMan bin assignment (PLAZA 5.0)

Chromatin organisation > nucleosome remodeling > ISWI chromatin remodeling complexes > ISWI-CDM complex > component DDP (3):
- Atru.chr3.2620
- Atru.chr3.3397
- Atru.chr3.3399

Chromatin organisation > nucleosome remodeling > ISWI chromatin remodeling complexes > ISWI-CDM complex > component MSI3 (1):
- Atru.chr5.3318

Identifier: 12.4.2.2
Parent bin: Chromatin organisation > nucleosome remodeling > ISWI chromatin remodeling complexes
Child terms with annotated genes: Chromatin organisation > nucleosome remodeling > ISWI chromatin remodeling complexes > ISWI-CDM complex > component DDP (3); Chromatin organisation > nucleosome remodeling > ISWI chromatin remodeling complexes > ISWI-CDM complex > component MSI3 (1)
